Chondroitin sulfate biosynthesis in Grallaria varia

Class: Glycan metabolism. Proteins placed by automatic annotation (unreviewed entries).

Member: protein xylosyltransferase (EC 2.4.2.26). Genes: Xylt1 (GRAVAR_R03371, A0A7K8ZQE0), Xylt2 (GRAVAR_R00055, A0A7K9AC74)
  L-seryl-[protein] + UDP-alpha-D-xylose = 3-O-(beta-D-xylosyl)-L-seryl-[protein] + UDP + H(+) [RHEA:50192]
